Pathway: Toll and Imd signaling pathway - Dasypus novemcinctus (nine-banded armadillo)
KEGG pathway dnm04624
Organism: Dasypus novemcinctus (nine-banded armadillo) (Eukaryotes > Animals > Mammals > other Eutheria)
Genes are placed on KEGG's reference pathway by orthology. The organism may not use every step.
Class: Organismal Systems > Immune system

[Interactions and regulation (reference wiring, genes placed by orthology)]
* IRAK4 binds MYD88 and IRAK1.
* IRAK1 phosphorylates NFKBIA.
* NFKBIA binds REL.
* FBXW11/BTRC activates NFKBIA by ubiquitination.
* DUOX2/DUOX1 activates Hydrogen peroxide.
* MAPK12 group (MAPK12, MAPK11, MAPK14, MAPK13) activates ATF2 by phosphorylation.
* UBE2D2 group (UBE2D2, UBE2D3, UBE2D1, 111764391 [UBE2D]) binds UBE2V2 group (UBE2V2, UBE2V1, 101413700 [UBE2V], 101415367 [UBE2V]) and BIRC3/101428234 [BIRC2_3].
* UBE2V2 group binds UBE2N/101440826 [UBE2N].
* BIRC3/101428234 [BIRC2_3] binds UBE2N/101440826 [UBE2N].
* BIRC3/101428234 [BIRC2_3] binds CASP8 (ubiquitination).
* CASP8 binds FADD.
* MAP3K7 activates MAP2K7 by phosphorylation.
* MAP3K7 binds TAB2.
* MAP2K7 activates MAPK10/MAPK8/MAPK9 by phosphorylation.
* IKBKB activates NFKB1 by phosphorylation.
* FAF1 inhibits NFKB1.

[Genes]
* PGLYRP1 (101435348): peptidoglycan recognition protein [K01446]
* PGLYRP2 (101438868): peptidoglycan recognition protein [K01446]
* 101442720: peptidoglycan recognition protein [K01446]
* PGLYRP4 (101443607): peptidoglycan recognition protein [K01446]
* FADD (101415698): FAS-associated death domain protein [K02373]
* NFKB1 (101437556): LOW QUALITY PROTEIN: nuclear factor NF-kappa-B p105 subunit [K02580]
* FBXW11 (101429650): F-box/WD repeat-containing protein 11 [K03362]
* BTRC (101441891): F-box/WD repeat-containing protein 1A isoform X1 [K03362]
* CASP8 (101432853): caspase-8 [K04398; EC 3.4.22.61]
* TAB2 (101447376): TGF-beta-activated kinase 1 and MAP3K7-binding protein 2 isoform X1 [K04404]
* MAP3K7 (101416090): mitogen-activated protein kinase kinase kinase 7 isoform X1 [K04427; EC 2.7.11.25]
* MAP3K4 (101435792): mitogen-activated protein kinase kinase kinase 4 isoform X2 [K04428; EC 2.7.11.25]
* MAP2K7 (101420451): dual specificity mitogen-activated protein kinase kinase 7 isoform X1 [K04431; EC 2.7.12.2]
* MAPK10 (101416102): mitogen-activated protein kinase 10 isoform X1 [K04440; EC 2.7.11.24]
* MAPK8 (101421932): mitogen-activated protein kinase 8 isoform X1 [K04440; EC 2.7.11.24]
* MAPK9 (101423710): mitogen-activated protein kinase 9 [K04440; EC 2.7.11.24]
* MAPK12 (101415496): mitogen-activated protein kinase 12 isoform X2 [K04441; EC 2.7.11.24]
* MAPK11 (101416217): mitogen-activated protein kinase 11 isoform X1 [K04441; EC 2.7.11.24]
* MAPK14 (101425795): mitogen-activated protein kinase 14 isoform X1 [K04441; EC 2.7.11.24]
* MAPK13 (101426841): mitogen-activated protein kinase 13 isoform X2 [K04441; EC 2.7.11.24]
* JUN (101412001): transcription factor AP-1 [K04448]
* ATF2 (101414225): cyclic AMP-dependent transcription factor ATF-2 isoform X1 [K04450]
* MYD88 (101431630): LOW QUALITY PROTEIN: myeloid differentiation primary response protein MyD88 [K04729]
* IRAK1 (101419116): interleukin-1 receptor-associated kinase 1 [K04730; EC 2.7.11.1]
* IRAK4 (101411653): interleukin-1 receptor-associated kinase 4 isoform X1 [K04733; EC 2.7.11.1]
* NFKBIA (101412730): LOW QUALITY PROTEIN: NF-kappa-B inhibitor alpha [K04734]
* UBE2D2 (101414395): ubiquitin-conjugating enzyme E2 D2 [K06689; EC 2.3.2.23]
* UBE2D3 (101429606): ubiquitin-conjugating enzyme E2 D3 isoform X2 [K06689; EC 2.3.2.23]
* UBE2D1 (101439968): ubiquitin-conjugating enzyme E2 D1 isoform X2 [K06689; EC 2.3.2.23]
* 111764391: ubiquitin-conjugating enzyme E2 D [K06689; EC 2.3.2.23]
* IKBKB (101411204): inhibitor of nuclear factor kappa-B kinase subunit beta isoform X1 [K07209; EC 2.7.11.10]
* REL (101442129): proto-oncogene c-Rel [K09254]
* ANK2 (101446269): LOW QUALITY PROTEIN: ankyrin-2 [K09255]
* 101440826: ubiquitin-conjugating enzyme E2 N-like [K10580; EC 2.3.2.23]
* UBE2N (101443691): ubiquitin-conjugating enzyme E2 N [K10580; EC 2.3.2.23]
* 101413700: ubiquitin-conjugating enzyme E2 variant 2-like [K10704]
* 101415367: ubiquitin-conjugating enzyme E2 variant 1 [K10704]
* UBE2V2 (101416083): ubiquitin-conjugating enzyme E2 variant 2 [K10704]
* UBE2V1 (101442932): ubiquitin-conjugating enzyme E2 variant 1 isoform X1 [K10704]
* DUOX2 (101412118): LOW QUALITY PROTEIN: dual oxidase 2 [K13411; EC 1.6.3.1, 1.11.1.-]
* DUOX1 (101412552): dual oxidase 1 [K13411; EC 1.6.3.1, 1.11.1.-]
* BIRC3 (101427801): baculoviral IAP repeat-containing protein 3 [K16060]
* 101428234: baculoviral IAP repeat-containing protein 2/3 [K16060]
* FAF1 (101417711): FAS-associated factor 1 [K20703]
